Organism: Aliiglaciecola lipolytica E3. Proteins placed by automatic annotation (unreviewed entries).

Sub-pathway: sulfite from sulfate
Step 1 of 3: sulfate adenylyltransferase (EC 2.7.7.4). Genes: cysN (GLIP_0879, K6Y5K7), cysD2 (GLIP_0882, K6YQB2)
  sulfate + ATP + H(+) = adenosine 5'-phosphosulfate + diphosphate [RHEA:18133]
Step 2 of 3: adenylyl-sulfate kinase (EC 2.7.1.25). Genes: cysC (GLIP_0881, K6WYI8)
  adenosine 5'-phosphosulfate + ATP = 3'-phosphoadenylyl sulfate + ADP + H(+) [RHEA:24152]
Step 3 of 3: phosphoadenylyl-sulfate reductase (thioredoxin) (EC 1.8.4.8). Genes: cysH (GLIP_3343, K6YCN9)
  [thioredoxin]-disulfide + sulfite + adenosine 3',5'-bisphosphate + 2 H(+) = [thioredoxin]-dithiol + 3'-phosphoadenylyl sulfate [RHEA:11724]

Sub-pathway: hydrogen sulfide from sulfite (NADPH route)
Step 1 of 1: assimilatory sulfite reductase (NADPH) (EC 1.8.1.2). Genes: cysI (GLIP_3342, K6XWC7), cysJ (GLIP_3341, K6YXJ3)
  hydrogen sulfide + 3 NADP(+) + 3 H2O = sulfite + 3 NADPH + 4 H(+) [RHEA:13801]

Pathway: hydrogen sulfide biosynthesis (sulfur metabolism) in Aliiglaciecola lipolytica E3.
